Lipoprotein biosynthesis (diacylglyceryl transfer) in Ammonifex degensii KC4

Class: Protein modification. Proteins placed by automatic annotation (unreviewed entries).

Member: phosphatidylglycerol--prolipoprotein diacylglyceryl transferase (EC 2.5.1.145). Genes: lgt (Adeg_0923, C9RCT2)
  L-cysteinyl-[prolipoprotein] + a 1,2-diacyl-sn-glycero-3-phospho-(1'-sn-glycerol) = an S-1,2-diacyl-sn-glyceryl-L-cysteinyl-[prolipoprotein] + sn-glycerol 1-phosphate + H(+) [RHEA:56712]
